Pathway: Ribosome biogenesis in eukaryotes - Halomonas profundus
KEGG pathway hpro03008
Organism: Halomonas profundus (Prokaryotes > Bacteria > other Gammaproteobacteria > Halomonas)
The steps and any description are KEGG's general ones. This genome's genes are matched to them by orthology.
Class: Genetic Information Processing > Translation

Ribosomes are the cellular factories responsible for making proteins. In eukaryotes, ribosome biogenesis involves the production and correct assembly of four rRNAs and about 80 ribosomal proteins. It requires hundreds of factors not present in the mature particle. In the absence of these proteins, ribosome biogenesis is stalled and cell growth is terminated even under optimal growth conditions. The primary pre-rRNA transcript is assembled into the 90S pre-ribosome, which contains both 40S and 60S assembly factors. Within this complex, the pre-rRNA is cleaved. pre-60S ribosomes are subjected to several sequential processing steps in the nucleoplasm involving numerous assembly intermediates before it is exported to the cytoplasm and matured into the 60S ribosomal subunit. The pre-40S ribosome is matured to the small ribosomal subunit in the cytoplasm by cleavage.

Genes
rnc (LMS44_09180): ribonuclease III [K03685; EC 3.1.26.3]
LMS44_16240: serine protein kinase RIO [K07178; EC 2.7.11.1]
orn (LMS44_08400): oligoribonuclease [K13288; EC 3.1.-.-]
